Organism: Candidatus Phycosocius bacilliformis. Proteins placed by automatic annotation (unreviewed entries).

Sub-pathway: (R)-pantoate from 3-methyl-2-oxobutanoate
Step 1 of 2: 3-methyl-2-oxobutanoate hydroxymethyltransferase (EC 2.1.2.11). Genes: panB (PbB2_01004, A0A2P2E8E8)
  (6R)-5,10-methylene-5,6,7,8-tetrahydrofolate + 3-methyl-2-oxobutanoate + H2O = 2-dehydropantoate + (6S)-5,6,7,8-tetrahydrofolate [RHEA:11824]

Sub-pathway: (R)-pantothenate from (R)-pantoate and beta-alanine
Step 1 of 1: pantoate--beta-alanine ligase (AMP-forming) (EC 6.3.2.1). Genes: panC (PbB2_00791, A0A2P2E7U5)
  (R)-pantoate + beta-alanine + ATP = (R)-pantothenate + AMP + diphosphate + H(+) [RHEA:10912]

Pathway: (R)-pantothenate biosynthesis (cofactor biosynthesis) in Candidatus Phycosocius bacilliformis.
